# Protein modification > phosphorylation > TKL protein kinase superfamily > RLCK-VII receptor-like protein kinase families > receptor-like protein kinase (RLCK-VIIa)

Organism: Punica granatum
Source: MapMan bin assignment (PLAZA 5.0)

Genes assigned to this bin (46):
PGR119G0169, PGR119G1699, PGR044G2427, PGR119G0387, PGR102G3291, PGR142G3993, PGR102G0833, PGR004G1781, PGR044G1220, PGR042G0695, PGR044G1743, PGR102G0023, PGR119G1023, PGR102G2195, PGR044G0545, PGR083G2786, PGR083G1284, PGR042G3694, PGR044G0153, PGR044G1971, PGR031G3824, PGR102G2891, PGR004G1905, PGR119G2137, PGR119G1651,
PGR004G1827, PGR004G1434, PGR142G1379, PGR119G1334, PGR083G0645, PGR142G0671, PGR102G1521, PGR142G2766, PGR031G3575, PGR004G0804, PGR142G3210, PGR044G0944, PGR119G0895, PGR102G3140, PGR142G0768, PGR142G3709, PGR004G2135, PGR042G2268, PGR044G1142, PGR031G3400, PGR083G0238

Identifier: 18.4.1.37.1
Parent bin: Protein modification > phosphorylation > TKL protein kinase superfamily > RLCK-VII receptor-like protein kinase families
